Organism: Aulosira laxa NIES-50, genome GCA_002368055.1 (Cyanobacteriota); 13 of 21 orthologous groups of one pathway present.

- SUI1, Translation initiation factor 1 (eIF-1/SUI1) (COG0023): NIES50_09050 (BAZ72351.1, 113 aa)
- TufA, Translation elongation factor EF-Tu, a GTPase (COG0050): NIES50_28990 (BAZ74327.1, 409 aa)
- Pth, Peptidyl-tRNA hydrolase (COG0193; EC 3.1.1.29): NIES50_01400 (BAZ71597.1, 213 aa)
- PrfA, Protein chain release factor RF1 (COG0216): NIES50_03240 (BAZ71777.1, 366 aa)
- Efp, Translation elongation factor P (EF-P)/translation initiation factor 5A (eIF-5A) (COG0231): NIES50_36860 (BAZ75106.1, 185 aa)
- Tsf, Translation elongation factor EF-Ts (COG0264): NIES50_22320 (BAZ73666.1, 315 aa)
- InfC, Translation initiation factor IF-3 (COG0290): NIES50_29160 (BAZ74344.1, 177 aa), NIES50_62230 (BAZ77592.1, 184 aa)
- InfA, Translation initiation factor IF-1 (COG0361): NIES50_03330 (BAZ71786.1, 66 aa)
- FusA, Translation elongation factor EF-G, a GTPase (COG0480): NIES50_29000 (BAZ74328.1, 692 aa), NIES50_55090 (BAZ76907.1, 669 aa), NIES50_58100 (BAZ77207.1, 698 aa)
- InfB, Translation initiation factor IF-2, a GTPase (COG0532): NIES50_30250 (BAZ74451.1, 1044 aa)
- PrfB, Protein chain release factor PrfB (COG1186): NIES50_49760 (BAZ76378.1, 292 aa), NIES50_49770 (BAZ76379.1, 279 aa), NIES50_60330 (BAZ77404.1, 137 aa)
- eRF1, Peptide chain release factor 1 (eRF1) (COG1503): NIES50_07990 (BAZ72246.1, 390 aa)
- PrfC, Peptide chain release factor RF-3 (COG4108): NIES50_28280 (BAZ74257.1, 542 aa)
Not found in this genome: SUI2 (COG1093), GCD2 (COG1184), GCD7 (COG1601), TIF6 (COG1976), EFB1 (COG2092), SelB (COG3276), TEF1 (COG5256), GCD11 (COG5257)

Pathway or system: Translation factors.
